Clusters of the STRING functional association network
Organism: Enterobacter kobei

Mixed, incl. YidE/YbjL duplication, and Fatty acid degradation: OLR20452.1 (Hypothetical protein); OLR20453.1 (Hypothetical protein); OLR20454.1 (Hypothetical protein); OLR20455.1 (Transporter); OLR20456.1 (Hypothetical protein)
Mixed, incl. Dihydroneopterin aldolase, and Oxidoreductase activity, acting on paired donors, with incorporation or reduction of molecular oxygen, NAD(P)H as one donor, and incorporation of one atom of oxygen: OLR17797.1 (NUDIX hydrolase); OLR17798.1 (YfcE family phosphodiesterase); OLR17801.1 (Dihydroneopterin triphosphate 2'-epimerase); OLR17802.1 (TIGR01777 family protein); OLR19081.1 (GNAT family N-acetyltransferase)
Mixed, incl. Secondary active transmembrane transporter activity, and ABC transporter, TroCD-like: dctA (C4-dicarboxylate transporter DctA); OLR19377.1 (Hypothetical protein); OLR19400.1 (Transcriptional regulator Zur); OLR19401.1 (Cupin); gltP (Glutamate/aspartate:proton symporter GltP); OLR19626.1 (GTPase); OLR19627.1 (Hypothetical protein); OLR19628.1 (Carbon starvation protein A); OLR19686.1 (Sodium:alanine symporter family protein); dksA (RNA polymerase-binding protein DksA); sfsA (Sugar fermentation stimulation protein SfsA); OLR19817.1 (2'-5' RNA ligase); clcA (Chloride channel protein); OLR19935.1 (MFS transporter); OLR19982.1 (Branched-chain amino acid transport system II carrier protein); OLR19983.1 (Proline-specific permease ProY); OLR20170.1 (Nucleoside permease); mntH (Divalent metal cation transporter); OLR20309.1 (Hypothetical protein); OLR20310.1 (Deoxyribodipyrimidine photo-lyase); OLR20311.1 (Nif3-like dinuclear metal center protein); OLR20312.1 (Hypothetical protein); OLR20313.1 (Hypothetical protein); OLR20314.1 (Lactam utilization protein LamB); nei (Endonuclease VIII); OLR20790.1 (L-cystine transporter); OLR20791.1 (Metal-dependent hydrolase); OLR20801.1 (Hypothetical protein); dtpA (Dipeptide/tripeptide permease A); OLR20986.1 (Hypothetical protein); OLR20987.1 (Hypothetical protein); OLR20988.1 (Hypothetical protein); OLR20989.1 (Transcriptional regulator); OLR21105.1 (Metal-binding protein ZinT); OLR21753.1 (Zinc ABC transporter substrate-binding protein); znuC (Zinc ABC transporter ATP-binding protein ZnuC); OLR21318.1 (Zinc ABC transporter permease); OLR17718.1 (Hypothetical protein); OLR17832.1 (Hypothetical protein); OLR17833.1 (Carbon starvation protein A); OLR17888.1 (Hypothetical protein); ppk1 (RNA degradosome polyphosphate kinase); OLR17890.1 (Exopolyphosphatase); OLR18090.1 (Iron ABC transporter substrate-binding protein); OLR18091.1 (Manganese/iron transporter ATP-binding protein); OLR18092.1 (Hypothetical protein); OLR18093.1 (Iron ABC transporter permease); OLR18094.1 (Hypothetical protein); greA (Transcription elongation factor GreA); OLR18631.1 (Phosphate ABC transporter substrate-binding protein PstS); pstC (Phosphate ABC transporter permease subunit PstC); OLR18633.1 (Phosphate ABC transporter, permease protein PstA); pstB (Phosphate ABC transporter ATP-binding protein); phoU (Phosphate transport system regulatory protein PhoU); gppA (Guanosine-5'-triphosphate,3'-diphosphate pyrophosphatase); OLR18838.1 (Anion permease); OLR18839.1 (Hypothetical protein)
Mixed, incl. ABC transporter, TroCD-like, and Secondary active transmembrane transporter activity: dctA (C4-dicarboxylate transporter DctA); OLR19400.1 (Transcriptional regulator Zur); OLR19401.1 (Cupin); OLR19626.1 (GTPase); OLR19627.1 (Hypothetical protein); OLR19628.1 (Carbon starvation protein A); OLR19686.1 (Sodium:alanine symporter family protein); dksA (RNA polymerase-binding protein DksA); sfsA (Sugar fermentation stimulation protein SfsA); OLR19817.1 (2'-5' RNA ligase); clcA (Chloride channel protein); OLR19935.1 (MFS transporter); OLR20170.1 (Nucleoside permease); mntH (Divalent metal cation transporter); OLR20309.1 (Hypothetical protein); OLR20310.1 (Deoxyribodipyrimidine photo-lyase); OLR20311.1 (Nif3-like dinuclear metal center protein); OLR20312.1 (Hypothetical protein); OLR20313.1 (Hypothetical protein); OLR20314.1 (Lactam utilization protein LamB); nei (Endonuclease VIII); dtpA (Dipeptide/tripeptide permease A); OLR20986.1 (Hypothetical protein); OLR20987.1 (Hypothetical protein); OLR20988.1 (Hypothetical protein); OLR20989.1 (Transcriptional regulator); OLR21105.1 (Metal-binding protein ZinT); OLR21753.1 (Zinc ABC transporter substrate-binding protein); znuC (Zinc ABC transporter ATP-binding protein ZnuC); OLR21318.1 (Zinc ABC transporter permease); OLR17718.1 (Hypothetical protein); OLR17832.1 (Hypothetical protein); OLR17833.1 (Carbon starvation protein A); OLR18090.1 (Iron ABC transporter substrate-binding protein); OLR18091.1 (Manganese/iron transporter ATP-binding protein); OLR18092.1 (Hypothetical protein); OLR18093.1 (Iron ABC transporter permease); OLR18094.1 (Hypothetical protein); greA (Transcription elongation factor GreA)
Mixed, incl. ABC transporter, TroCD-like, and Response to starvation: OLR19400.1 (Transcriptional regulator Zur); OLR19401.1 (Cupin); OLR19626.1 (GTPase); OLR19627.1 (Hypothetical protein); OLR19628.1 (Carbon starvation protein A); dksA (RNA polymerase-binding protein DksA); sfsA (Sugar fermentation stimulation protein SfsA); OLR19817.1 (2'-5' RNA ligase); OLR19935.1 (MFS transporter); OLR20170.1 (Nucleoside permease); mntH (Divalent metal cation transporter); dtpA (Dipeptide/tripeptide permease A); OLR21105.1 (Metal-binding protein ZinT); OLR21753.1 (Zinc ABC transporter substrate-binding protein); znuC (Zinc ABC transporter ATP-binding protein ZnuC); OLR21318.1 (Zinc ABC transporter permease); OLR17718.1 (Hypothetical protein); OLR17832.1 (Hypothetical protein); OLR17833.1 (Carbon starvation protein A); OLR18090.1 (Iron ABC transporter substrate-binding protein); OLR18091.1 (Manganese/iron transporter ATP-binding protein); OLR18092.1 (Hypothetical protein); OLR18093.1 (Iron ABC transporter permease); OLR18094.1 (Hypothetical protein); greA (Transcription elongation factor GreA)
Mixed, incl. ABC transporter, TroCD-like, and POT family: OLR19400.1 (Transcriptional regulator Zur); OLR19401.1 (Cupin); OLR19935.1 (MFS transporter); OLR20170.1 (Nucleoside permease); mntH (Divalent metal cation transporter); dtpA (Dipeptide/tripeptide permease A); OLR21105.1 (Metal-binding protein ZinT); OLR21753.1 (Zinc ABC transporter substrate-binding protein); znuC (Zinc ABC transporter ATP-binding protein ZnuC); OLR21318.1 (Zinc ABC transporter permease); OLR18090.1 (Iron ABC transporter substrate-binding protein); OLR18091.1 (Manganese/iron transporter ATP-binding protein); OLR18092.1 (Hypothetical protein); OLR18093.1 (Iron ABC transporter permease); OLR18094.1 (Hypothetical protein)
Mixed, incl. ABC transporter, TroCD-like, and Zinc-uptake complex component A periplasmic: OLR19400.1 (Transcriptional regulator Zur); OLR19401.1 (Cupin); OLR21105.1 (Metal-binding protein ZinT); OLR21753.1 (Zinc ABC transporter substrate-binding protein); znuC (Zinc ABC transporter ATP-binding protein ZnuC); OLR21318.1 (Zinc ABC transporter permease); OLR18090.1 (Iron ABC transporter substrate-binding protein); OLR18091.1 (Manganese/iron transporter ATP-binding protein); OLR18092.1 (Hypothetical protein); OLR18093.1 (Iron ABC transporter permease)
ABC transporter, TroCD-like, and Zinc-uptake complex component A periplasmic: OLR21105.1 (Metal-binding protein ZinT); OLR18090.1 (Iron ABC transporter substrate-binding protein); OLR18091.1 (Manganese/iron transporter ATP-binding protein); OLR18092.1 (Hypothetical protein); OLR18093.1 (Iron ABC transporter permease)
Mixed, incl. CstA, C-terminal domain, and Selenoprotein, putative: OLR19626.1 (GTPase); OLR19627.1 (Hypothetical protein); OLR19628.1 (Carbon starvation protein A); dksA (RNA polymerase-binding protein DksA); sfsA (Sugar fermentation stimulation protein SfsA); OLR19817.1 (2'-5' RNA ligase); OLR17718.1 (Hypothetical protein); OLR17832.1 (Hypothetical protein); OLR17833.1 (Carbon starvation protein A); greA (Transcription elongation factor GreA)
Mixed, incl. Zinc finger, DksA/TraR C4-type, and Transcription elongation factor GreA/GreB: dksA (RNA polymerase-binding protein DksA); sfsA (Sugar fermentation stimulation protein SfsA); OLR19817.1 (2'-5' RNA ligase); OLR17718.1 (Hypothetical protein); greA (Transcription elongation factor GreA)
CstA, C-terminal domain, and Selenoprotein, putative: OLR19626.1 (GTPase); OLR19627.1 (Hypothetical protein); OLR19628.1 (Carbon starvation protein A); OLR17832.1 (Hypothetical protein); OLR17833.1 (Carbon starvation protein A)
Mostly uncharacterized, incl. Chloride, and MutM-like, N-terminal: dctA (C4-dicarboxylate transporter DctA); OLR19686.1 (Sodium:alanine symporter family protein); clcA (Chloride channel protein); OLR20309.1 (Hypothetical protein); OLR20310.1 (Deoxyribodipyrimidine photo-lyase); OLR20311.1 (Nif3-like dinuclear metal center protein); OLR20312.1 (Hypothetical protein); OLR20313.1 (Hypothetical protein); OLR20314.1 (Lactam utilization protein LamB); nei (Endonuclease VIII); OLR20986.1 (Hypothetical protein); OLR20987.1 (Hypothetical protein); OLR20988.1 (Hypothetical protein); OLR20989.1 (Transcriptional regulator)
Mixed, incl. Chloride, and Amino acid:sodium symporter activity: OLR19686.1 (Sodium:alanine symporter family protein); clcA (Chloride channel protein); OLR20986.1 (Hypothetical protein); OLR20987.1 (Hypothetical protein); OLR20988.1 (Hypothetical protein); OLR20989.1 (Transcriptional regulator)
Mixed, incl. MutM-like, N-terminal, and Allophanate hydrolase subunit 2: OLR20311.1 (Nif3-like dinuclear metal center protein); OLR20312.1 (Hypothetical protein); OLR20313.1 (Hypothetical protein); OLR20314.1 (Lactam utilization protein LamB); nei (Endonuclease VIII)
Mixed, incl. Phosphate ion transport, and Ppx/GppA phosphatase: OLR19377.1 (Hypothetical protein); gltP (Glutamate/aspartate:proton symporter GltP); OLR19982.1 (Branched-chain amino acid transport system II carrier protein); OLR19983.1 (Proline-specific permease ProY); OLR20790.1 (L-cystine transporter); OLR20791.1 (Metal-dependent hydrolase); OLR20801.1 (Hypothetical protein); OLR17888.1 (Hypothetical protein); ppk1 (RNA degradosome polyphosphate kinase); OLR17890.1 (Exopolyphosphatase); OLR18631.1 (Phosphate ABC transporter substrate-binding protein PstS); pstC (Phosphate ABC transporter permease subunit PstC); OLR18633.1 (Phosphate ABC transporter, permease protein PstA); pstB (Phosphate ABC transporter ATP-binding protein); phoU (Phosphate transport system regulatory protein PhoU); gppA (Guanosine-5'-triphosphate,3'-diphosphate pyrophosphatase); OLR18838.1 (Anion permease); OLR18839.1 (Hypothetical protein)
Phosphate transport, and Ppx/GppA phosphatase: ppk1 (RNA degradosome polyphosphate kinase); OLR17890.1 (Exopolyphosphatase); OLR18631.1 (Phosphate ABC transporter substrate-binding protein PstS); pstC (Phosphate ABC transporter permease subunit PstC); OLR18633.1 (Phosphate ABC transporter, permease protein PstA); pstB (Phosphate ABC transporter ATP-binding protein); phoU (Phosphate transport system regulatory protein PhoU); gppA (Guanosine-5'-triphosphate,3'-diphosphate pyrophosphatase); OLR18838.1 (Anion permease); OLR18839.1 (Hypothetical protein)
Phosphate transport: OLR18631.1 (Phosphate ABC transporter substrate-binding protein PstS); pstC (Phosphate ABC transporter permease subunit PstC); OLR18633.1 (Phosphate ABC transporter, permease protein PstA); pstB (Phosphate ABC transporter ATP-binding protein); phoU (Phosphate transport system regulatory protein PhoU)
Mixed, incl. Amino acid permease, and PhoU-like domain superfamily: OLR19377.1 (Hypothetical protein); OLR19982.1 (Branched-chain amino acid transport system II carrier protein); OLR19983.1 (Proline-specific permease ProY); OLR20790.1 (L-cystine transporter); OLR20791.1 (Metal-dependent hydrolase)
Mixed, incl. Peptidase U32, and Elp3/MiaA/NifB-like, radical SAM core domain: OLR19146.1 (Hypothetical protein); OLR19148.1 (Oxygen-independent coproporphyrinogen III oxidase); OLR19971.1 (Hypothetical protein); OLR19973.1 (Hypothetical protein); ppnP (Hypothetical protein); OLR20887.1 (Universal stress protein UspE); fnr (Transcriptional regulator FNR); OLR20889.1 (methylated-DNA--protein-cysteine methyltransferase); OLR21722.1 (Hypothetical protein); OLR20942.1 (Methyltransferase); OLR21062.1 (Protease); OLR21169.1 (Outer membrane protein OmpW); OLR17646.1 (U32 family peptidase); OLR18378.1 (YgiQ family radical SAM protein); rlmG (23S rRNA (guanine(1835)-N(2))-methyltransferase); OLR18458.1 (Metal-dependent hydrolase); OLR18459.1 (Oxidoreductase); OLR18460.1 (Hypothetical protein); sstT (Serine/threonine transporter SstT); OLR18501.1 (GNAT family N-acetyltransferase); OLR19115.1 (Hypothetical protein); OLR18502.1 (Protease); OLR18503.1 (U32 family peptidase); OLR18504.1 (Hypothetical protein)
Mixed, incl. Peptidase U32, and Elp3/MiaA/NifB-like, radical SAM core domain: OLR19148.1 (Oxygen-independent coproporphyrinogen III oxidase); OLR20887.1 (Universal stress protein UspE); fnr (Transcriptional regulator FNR); OLR20889.1 (methylated-DNA--protein-cysteine methyltransferase); OLR20942.1 (Methyltransferase); OLR21062.1 (Protease); OLR21169.1 (Outer membrane protein OmpW); OLR17646.1 (U32 family peptidase); OLR18378.1 (YgiQ family radical SAM protein); OLR18501.1 (GNAT family N-acetyltransferase); OLR19115.1 (Hypothetical protein); OLR18502.1 (Protease); OLR18503.1 (U32 family peptidase); OLR18504.1 (Hypothetical protein)
Peptidase U32, and SCP2 sterol-binding domain: OLR18501.1 (GNAT family N-acetyltransferase); OLR19115.1 (Hypothetical protein); OLR18502.1 (Protease); OLR18503.1 (U32 family peptidase); OLR18504.1 (Hypothetical protein)
Protein targeting, and Translocation: secE (Preprotein translocase subunit SecE); yajC (Preprotein translocase subunit YajC); secD (Protein-export membrane protein SecD); secF (Protein-export membrane protein SecF); OLR20070.1 (YbaB/EbfC family nucleoid-associated protein); recR (Recombination protein RecR); OLR21418.1 (Hypothetical protein); ffh (Signal recognition particle protein); secG (Preprotein translocase subunit SecG); yidC (Membrane protein insertase YidC); OLR18892.1 (Signal recognition particle-docking protein FtsY)
Mixed, incl. Elp3/MiaA/NifB-like, radical SAM core domain, and DNA dealkylation: OLR19148.1 (Oxygen-independent coproporphyrinogen III oxidase); OLR20887.1 (Universal stress protein UspE); fnr (Transcriptional regulator FNR); OLR20889.1 (methylated-DNA--protein-cysteine methyltransferase); OLR21169.1 (Outer membrane protein OmpW); OLR18378.1 (YgiQ family radical SAM protein)
Mixed, incl. Threonine transport, and Integral membrane protein TerC: rlmG (23S rRNA (guanine(1835)-N(2))-methyltransferase); OLR18458.1 (Metal-dependent hydrolase); OLR18459.1 (Oxidoreductase); OLR18460.1 (Hypothetical protein); sstT (Serine/threonine transporter SstT)
Protein-transporting ATPase activity, and Protein transport by the Sec complex: secE (Preprotein translocase subunit SecE); secD (Protein-export membrane protein SecD); secF (Protein-export membrane protein SecF); secG (Preprotein translocase subunit SecG); yidC (Membrane protein insertase YidC)
Flagellar assembly: OLR20252.1 (Flagellin); OLR20253.1 (Flagellar hook protein); OLR20254.1 (Flagellar export chaperone FliS); OLR20256.1 (Hypothetical protein); OLR20257.1 (Hypothetical protein); OLR20258.1 (RNA polymerase sigma factor FliA); OLR20259.1 (Flagellar motor stator protein MotA); OLR20260.1 (Putative lateral flagellar export/assembly protein LafU); OLR20263.1 (Flagellar biosynthesis protein FlhA); OLR20264.1 (Flagellar biosynthesis protein FlhB); OLR20265.1 (Flagellar biosynthetic protein FliR); OLR20266.1 (Flagellar biosynthetic protein FliQ); OLR20267.1 (Flagellar biosynthetic protein FliP); OLR20268.1 (Hypothetical protein); OLR20269.1 (Hypothetical protein); OLR20271.1 (Hypothetical protein); OLR20272.1 (Flagellar M-ring protein FliF); OLR20273.1 (Flagellar motor switch protein FliG); OLR20274.1 (Flagellar assembly protein FliH); fliI (Flagellum-specific ATP synthase FliI); OLR21690.1 (Flagella basal body P-ring formation protein FlgA); OLR20281.1 (Flagellar basal-body rod protein FlgB); OLR20282.1 (Flagellar basal body rod protein FlgC); OLR20283.1 (Flagellar hook capping protein); flgE (The hook connects flagellar basal body to the flagellar filament); OLR20285.1 (Flagellar biosynthesis protein FlgF); OLR20286.1 (Flagellar basal-body rod protein FlgG); OLR20287.1 (Flagellar basal body L-ring protein); OLR20288.1 (Flagellar biosynthesis protein FlgI); OLR21691.1 (Rod-binding protein); OLR20289.1 (Flagellar hook-associated protein FlgK); OLR20290.1 (Flagellar hook-associated protein 3); OLR20617.1 (Flagella basal body P-ring formation protein FlgA); OLR20618.1 (Flagellar basal body rod protein FlgB); flgC (Flagellar basal body rod protein FlgC); flgD (Flagellar basal body rod modification protein); flgE-2 (Flagellar hook protein FlgE); flgF (FlgF, with FlgB and C, makes up the proximal portion of the flagellar ); flgG (Flagellar basal-body rod protein FlgG); flgH (Flagellar basal body L-ring protein); flgI (Flagellar biosynthesis protein FlgA); flhA (Flagellar biosynthesis protein FlhA); flhB (Flagellar biosynthesis protein FlhB); fliE (Flagellar hook-basal body complex protein FliE); OLR21504.1 (Flagellar M-ring protein FliF); fliG (Flagellar motor switch protein FliG); OLR21506.1 (Flagellar assembly protein FliH); fliI-2 (Flagellum-specific ATP synthase FliI); fliJ (Flagellar biosynthesis chaperone FliJ); OLR21509.1 (Flagellar hook-length control protein FliK); fliL (Flagellar basal body-associated protein FliL); OLR21511.1 (Flagellar motor switch protein FliM); OLR21512.1 (Flagellar motor switch protein FliN); OLR21513.1 (Flagellar biosynthetic protein FliO); fliP (Flagellar biosynthetic protein FliP); fliQ (Flagellar export apparatus protein FliQ); fliR (Flagellar biosynthetic protein FliR)
Bacterial-type flagellum basal body, and Bacterial-type flagellum organization: OLR20263.1 (Flagellar biosynthesis protein FlhA); OLR20264.1 (Flagellar biosynthesis protein FlhB); OLR20265.1 (Flagellar biosynthetic protein FliR); OLR20266.1 (Flagellar biosynthetic protein FliQ); OLR20267.1 (Flagellar biosynthetic protein FliP); OLR20268.1 (Hypothetical protein); OLR20269.1 (Hypothetical protein); OLR20271.1 (Hypothetical protein); OLR20272.1 (Flagellar M-ring protein FliF); OLR20273.1 (Flagellar motor switch protein FliG); OLR20274.1 (Flagellar assembly protein FliH); fliI (Flagellum-specific ATP synthase FliI); OLR21690.1 (Flagella basal body P-ring formation protein FlgA); OLR20281.1 (Flagellar basal-body rod protein FlgB); OLR20282.1 (Flagellar basal body rod protein FlgC); OLR20283.1 (Flagellar hook capping protein); flgE (The hook connects flagellar basal body to the flagellar filament); OLR20285.1 (Flagellar biosynthesis protein FlgF); OLR20286.1 (Flagellar basal-body rod protein FlgG); OLR20287.1 (Flagellar basal body L-ring protein); OLR20288.1 (Flagellar biosynthesis protein FlgI); OLR21691.1 (Rod-binding protein); OLR20289.1 (Flagellar hook-associated protein FlgK); OLR20290.1 (Flagellar hook-associated protein 3); OLR20617.1 (Flagella basal body P-ring formation protein FlgA); OLR20618.1 (Flagellar basal body rod protein FlgB); flgC (Flagellar basal body rod protein FlgC); flgD (Flagellar basal body rod modification protein); flgE-2 (Flagellar hook protein FlgE); flgF (FlgF, with FlgB and C, makes up the proximal portion of the flagellar ); flgG (Flagellar basal-body rod protein FlgG); flgH (Flagellar basal body L-ring protein); flgI (Flagellar biosynthesis protein FlgA); flhA (Flagellar biosynthesis protein FlhA); flhB (Flagellar biosynthesis protein FlhB); fliE (Flagellar hook-basal body complex protein FliE); OLR21504.1 (Flagellar M-ring protein FliF); fliG (Flagellar motor switch protein FliG); OLR21506.1 (Flagellar assembly protein FliH); fliI-2 (Flagellum-specific ATP synthase FliI); fliJ (Flagellar biosynthesis chaperone FliJ); OLR21509.1 (Flagellar hook-length control protein FliK); fliL (Flagellar basal body-associated protein FliL); OLR21511.1 (Flagellar motor switch protein FliM); OLR21512.1 (Flagellar motor switch protein FliN); OLR21513.1 (Flagellar biosynthetic protein FliO); fliP (Flagellar biosynthetic protein FliP); fliQ (Flagellar export apparatus protein FliQ); fliR (Flagellar biosynthetic protein FliR)
Cilium: OLR20617.1 (Flagella basal body P-ring formation protein FlgA); OLR20618.1 (Flagellar basal body rod protein FlgB); flgC (Flagellar basal body rod protein FlgC); flgD (Flagellar basal body rod modification protein); flgE-2 (Flagellar hook protein FlgE); flgF (FlgF, with FlgB and C, makes up the proximal portion of the flagellar ); flgG (Flagellar basal-body rod protein FlgG); flgH (Flagellar basal body L-ring protein); flgI (Flagellar biosynthesis protein FlgA); flhA (Flagellar biosynthesis protein FlhA); flhB (Flagellar biosynthesis protein FlhB); fliE (Flagellar hook-basal body complex protein FliE); OLR21504.1 (Flagellar M-ring protein FliF); fliG (Flagellar motor switch protein FliG); OLR21506.1 (Flagellar assembly protein FliH); fliI-2 (Flagellum-specific ATP synthase FliI); fliJ (Flagellar biosynthesis chaperone FliJ); OLR21509.1 (Flagellar hook-length control protein FliK); fliL (Flagellar basal body-associated protein FliL); OLR21511.1 (Flagellar motor switch protein FliM); OLR21512.1 (Flagellar motor switch protein FliN); OLR21513.1 (Flagellar biosynthetic protein FliO); fliP (Flagellar biosynthetic protein FliP); fliQ (Flagellar export apparatus protein FliQ); fliR (Flagellar biosynthetic protein FliR)
Cilium: flhA (Flagellar biosynthesis protein FlhA); flhB (Flagellar biosynthesis protein FlhB); OLR21504.1 (Flagellar M-ring protein FliF); fliG (Flagellar motor switch protein FliG); OLR21506.1 (Flagellar assembly protein FliH); fliI-2 (Flagellum-specific ATP synthase FliI); fliJ (Flagellar biosynthesis chaperone FliJ); OLR21509.1 (Flagellar hook-length control protein FliK); fliL (Flagellar basal body-associated protein FliL); OLR21511.1 (Flagellar motor switch protein FliM); OLR21512.1 (Flagellar motor switch protein FliN); OLR21513.1 (Flagellar biosynthetic protein FliO); fliP (Flagellar biosynthetic protein FliP); fliQ (Flagellar export apparatus protein FliQ); fliR (Flagellar biosynthetic protein FliR)
Flagellar rotation, and Flagellar assembly protein FliH: OLR21504.1 (Flagellar M-ring protein FliF); fliG (Flagellar motor switch protein FliG); OLR21506.1 (Flagellar assembly protein FliH); fliI-2 (Flagellum-specific ATP synthase FliI); OLR21511.1 (Flagellar motor switch protein FliM); OLR21512.1 (Flagellar motor switch protein FliN)
Bacterial flagellum protein export, and Bacterial export proteins, family 1: flhA (Flagellar biosynthesis protein FlhA); flhB (Flagellar biosynthesis protein FlhB); fliP (Flagellar biosynthetic protein FliP); fliQ (Flagellar export apparatus protein FliQ); fliR (Flagellar biosynthetic protein FliR)
Flagellar basal body rod protein, conserved site: OLR20618.1 (Flagellar basal body rod protein FlgB); flgC (Flagellar basal body rod protein FlgC); flgD (Flagellar basal body rod modification protein); flgE-2 (Flagellar hook protein FlgE); flgF (FlgF, with FlgB and C, makes up the proximal portion of the flagellar ); flgG (Flagellar basal-body rod protein FlgG)
Bacterial-type flagellum basal body, and Bacterial-type flagellum organization: OLR20263.1 (Flagellar biosynthesis protein FlhA); OLR20264.1 (Flagellar biosynthesis protein FlhB); OLR20265.1 (Flagellar biosynthetic protein FliR); OLR20266.1 (Flagellar biosynthetic protein FliQ); OLR20267.1 (Flagellar biosynthetic protein FliP); OLR20268.1 (Hypothetical protein); OLR20269.1 (Hypothetical protein); OLR20271.1 (Hypothetical protein); OLR20272.1 (Flagellar M-ring protein FliF); OLR20273.1 (Flagellar motor switch protein FliG); OLR20274.1 (Flagellar assembly protein FliH); fliI (Flagellum-specific ATP synthase FliI); OLR21690.1 (Flagella basal body P-ring formation protein FlgA); OLR20281.1 (Flagellar basal-body rod protein FlgB); OLR20282.1 (Flagellar basal body rod protein FlgC); OLR20283.1 (Flagellar hook capping protein); flgE (The hook connects flagellar basal body to the flagellar filament); OLR20285.1 (Flagellar biosynthesis protein FlgF); OLR20286.1 (Flagellar basal-body rod protein FlgG); OLR20287.1 (Flagellar basal body L-ring protein); OLR20288.1 (Flagellar biosynthesis protein FlgI); OLR21691.1 (Rod-binding protein); OLR20289.1 (Flagellar hook-associated protein FlgK); OLR20290.1 (Flagellar hook-associated protein 3)
